Mitochondrial fatty acid beta-oxidation in Mesembrinibis cayennensis

Class: Lipid metabolism. Proteins placed by automatic annotation (unreviewed entries).

Member: medium-chain acyl-CoA dehydrogenase (EC 1.3.8.7). Genes: Acadm (MESCAY_R10938, A0A7L0Q2X2)
  hexanoyl-CoA + oxidized [electron-transfer flavoprotein] + H(+) = (2E)-hexenoyl-CoA + reduced [electron-transfer flavoprotein] [RHEA:43464]
  oxidized [electron-transfer flavoprotein] + hexadecanoyl-CoA + H(+) = (2E)-hexadecenoyl-CoA + reduced [electron-transfer flavoprotein] [RHEA:43448]
  tetradecanoyl-CoA + oxidized [electron-transfer flavoprotein] + H(+) = (2E)-tetradecenoyl-CoA + reduced [electron-transfer flavoprotein] [RHEA:47316]
  dodecanoyl-CoA + oxidized [electron-transfer flavoprotein] + H(+) = (2E)-dodecenoyl-CoA + reduced [electron-transfer flavoprotein] [RHEA:47296]
  a medium-chain 2,3-saturated fatty acyl-CoA + oxidized [electron-transfer flavoprotein] + H(+) = a medium-chain (2E)-enoyl-CoA + reduced [electron-transfer flavoprotein] [RHEA:14477]
  pentanoyl-CoA + oxidized [electron-transfer flavoprotein] + H(+) = (2E)-pentenoyl-CoA + reduced [electron-transfer flavoprotein] [RHEA:43456]
  decanoyl-CoA + oxidized [electron-transfer flavoprotein] + H(+) = (2E)-decenoyl-CoA + reduced [electron-transfer flavoprotein] [RHEA:48176]
  octanoyl-CoA + oxidized [electron-transfer flavoprotein] + H(+) = (2E)-octenoyl-CoA + reduced [electron-transfer flavoprotein] [RHEA:48180]
Member: long-chain-acyl-CoA dehydrogenase (EC 1.3.8.8). Genes: Acadl (MESCAY_R12278, A0A7L0PCV8)
  hexanoyl-CoA + oxidized [electron-transfer flavoprotein] + H(+) = (2E)-hexenoyl-CoA + reduced [electron-transfer flavoprotein] [RHEA:43464]
  tetradecanoyl-CoA + oxidized [electron-transfer flavoprotein] + H(+) = (2E)-tetradecenoyl-CoA + reduced [electron-transfer flavoprotein] [RHEA:47316]
  oxidized [electron-transfer flavoprotein] + hexadecanoyl-CoA + H(+) = (2E)-hexadecenoyl-CoA + reduced [electron-transfer flavoprotein] [RHEA:43448]
  dodecanoyl-CoA + oxidized [electron-transfer flavoprotein] + H(+) = (2E)-dodecenoyl-CoA + reduced [electron-transfer flavoprotein] [RHEA:47296]
  decanoyl-CoA + oxidized [electron-transfer flavoprotein] + H(+) = (2E)-decenoyl-CoA + reduced [electron-transfer flavoprotein] [RHEA:48176]
  octanoyl-CoA + oxidized [electron-transfer flavoprotein] + H(+) = (2E)-octenoyl-CoA + reduced [electron-transfer flavoprotein] [RHEA:48180]
  octadecanoyl-CoA + oxidized [electron-transfer flavoprotein] + H(+) = (2E)-octadecenoyl-CoA + reduced [electron-transfer flavoprotein] [RHEA:47240]
  a long-chain 2,3-saturated fatty acyl-CoA + oxidized [electron-transfer flavoprotein] + H(+) = a long-chain (2E)-enoyl-CoA + reduced [electron-transfer flavoprotein] [RHEA:17721]
  oxidized [electron-transfer flavoprotein] + (9Z)-octadecenoyl-CoA + H(+) = (2E,9Z)-octadecadienoyl-CoA + reduced [electron-transfer flavoprotein] [RHEA:47300]
  eicosanoyl-CoA + oxidized [electron-transfer flavoprotein] + H(+) = (2E)-eicosenoyl-CoA + reduced [electron-transfer flavoprotein] [RHEA:47236]
  docosanoyl-CoA + oxidized [electron-transfer flavoprotein] + H(+) = (2E)-docosenoyl-CoA + reduced [electron-transfer flavoprotein] [RHEA:47228]
  (5Z)-tetradecenoyl-CoA + oxidized [electron-transfer flavoprotein] + H(+) = (2E,5Z)-tetradecadienoyl-CoA + reduced [electron-transfer flavoprotein] [RHEA:47448]
  tetracosanoyl-CoA + oxidized [electron-transfer flavoprotein] + H(+) = (2E)-tetracosenoyl-CoA + reduced [electron-transfer flavoprotein] [RHEA:47232]
